A KEGG organism pathway
Organism: Metamycoplasma hominis ATCC 23114 (Prokaryotes > Bacteria > Mycoplasmatota > Metamycoplasma)
The steps and any description are KEGG's general ones. This genome's genes are matched to them by orthology.

Reactions:
* L-Aspartate => L-Asparagine. ATP + L-Aspartate + Ammonia <=> AMP + Diphosphate + L-Asparagine (R00483, EC 6.3.1.1). Catalysed by aspartate--ammonia ligase: asnA (MHO_3650).
* Glycine <=> L-Serine. 5,10-Methylenetetrahydrofolate + Glycine + H2O <=> Tetrahydrofolate + L-Serine (R00945, EC 2.1.2.1). Catalysed by glycine hydroxymethyltransferase: glyA (MHO_4650).

This pathway is Cyanoamino acid metabolism - Metamycoplasma hominis ATCC 23114.
KEGG pathway mho00460
Class: Metabolism > Metabolism of other amino acids
